Organism: Treponema porcinum. Proteins placed by automatic annotation (unreviewed entries).

Sub-pathway: AMP from IMP
Step 1 of 2: adenylosuccinate synthase (EC 6.3.4.4). Genes: purA (SAMN02745149_01753, A0A1T4LXE9)
  IMP + L-aspartate + GTP = N(6)-(1,2-dicarboxyethyl)-AMP + GDP + phosphate + 2 H(+) [RHEA:15753]

Pathway: AMP biosynthesis via de novo pathway (purine metabolism) in Treponema porcinum.
